A KEGG organism pathway
Organism: Corynebacterium aurimucosum (Prokaryotes > Bacteria > Actinomycetota > Corynebacterium)
Derived from the reference map by orthology, which does not show that the pathway is active here.

## Reactions
Benzoyl phosphate => Benzoate. Benzoyl phosphate + H2O <=> Benzoate + Orthophosphate (R01421, EC 3.6.1.7). Catalysed by acylphosphatase: cauri_1600.
Phenol => Catechol. Phenol + Oxygen + NADPH + H+ <=> Catechol + NADP+ + H2O (R00815, EC 1.14.13.7). Catalysed by phenol 2-monooxygenase (NADPH): cauri_2503.
Crotonoyl-CoA => (S)-3-Hydroxybutanoyl-CoA. (S)-3-Hydroxybutanoyl-CoA <=> Crotonoyl-CoA + H2O (R03026, EC 4.2.1.17). Catalysed by enoyl-CoA hydratase: echA1 (cauri_0870).
Benzamide => Benzoate. Benzamide + H2O <=> Benzoate + Ammonia (R05590, EC 3.5.1.4). Catalysed by amidase: cauri_2398.

## Compounds on the reference map, across all species
Catechol; Anthranilate; Phenol; 4-Hydroxybenzoate; Benzoate; 2,3-Dihydroxybenzoate; 3,4-Dihydroxybenzoate; Benzaldehyde; Aniline; p-Benzoquinone; Benzoyl-CoA; Hydroquinone; 4-Aminobenzoate; 3-Hydroxyanthranilate; 4-Hydroxybenzaldehyde; 4-Hydroxy-3-methoxy-benzaldehyde; 4-Nitrophenol; Crotonoyl-CoA; 1,2,3-Trihydroxybenzene; (S)-3-Hydroxybutanoyl-CoA; Gallate; o-Methoxyphenol; (R)-Mandelate; (S)-Mandelate; 2-Aminophenol; alpha-Oxo-benzeneacetic acid; Phloroglucinol; 2-Maleylacetate; 4-Nitrocatechol; Anthraniloyl-CoA; 4-Hydroxyaniline; Hydroxylaminobenzene; Phenolic phosphate; Benzene-1,2,4-triol; 4-Hydroxybenzoyl-CoA; (S)-4-Hydroxymandelate; 4-Nitrophenyl phosphate; 4-Hydroxyphenylglyoxylate; 2-Pyrone-4,6-dicarboxylate; 2-Aminomuconate semialdehyde; (1E)-4-Oxobut-1-ene-1,2,4-tricarboxylate; 4-Carboxy-2-hydroxymuconate semialdehyde; 2-Amino-5-oxocyclohex-1-enecarbonyl-CoA; 3-O-Methylgallate; Benzoyl phosphate; Vanillyl alcohol; 4-Aminobenzenesulfonate; Terephthalate; Parathion; Aminoparathion; Paraoxon; Diethylthiophosphoric acid; Diethylphosphoric acid; Vanillate; 4-Carboxy-4'-sulfoazobenzene; 4-Sulfocatechol; 3-Sulfomuconate; 4-Sulfolactone; Dihydrophloroglucinol; Nitrobenzene; Nitrosobenzene; 2-Hydroxy-1,4-benzoquinone; (R)-Mandelamide; 1,4-Cyclohexanedione; Benzonitrile; Benzamide; Syringic acid; 3-Nitrophenol; 3-Hydroxyaminophenol; Aminohydroquinone; Phenylboronic acid; o-Nitrobenzoate; o-Hydroxylaminobenzoate; Cyclopropanecarboxylate; Cyclopropanecarboxyl-CoA; 3-Hydroxy-5-oxohexanoate; 3-Hydroxy-5-oxohexanoyl-CoA; Thiobenzamide; Thiobenzamide S-oxide; Thiobenzamide S,S-dioxide; 5-Carboxyvanillic acid; 4-Carboxy-2-hydroxy-6-methoxy-6-oxohexa-2,4-dienoate; 5,5'-Dehydrodivanillate; 2,2',3-Trihydroxy-3'-methoxy-5,5'-dicarboxybiphenyl; 4-[2-(5-Carboxy-2-hydroxy-3-methoxyphenyl)-2-oxoethylidene]-2-hydroxy-2-pentenedioate; 4-Aminocatechol

This pathway is Aminobenzoate degradation - Corynebacterium aurimucosum.
KEGG pathway car00627
Class: Metabolism > Xenobiotics biodegradation and metabolism

## Related pathways
Benzoate degradation; Tryptophan metabolism
